KBase model GCF_001022135.1, a genome-scale metabolic model of Phytobacter ursingii: subsystems with one or two reactions
The model file names no subsystems; reactions are grouped by the subsystem or pathway that their identifiers have in BiGG, VMH, KEGG or MetaCyc, so a group may be only a fragment of its pathway.

Biosynthesis of siderophore group nonribosomal peptides
1. Isochorismate pyruvate-hydrolase, EC 3.3.2.1
   H2O + Isochorismate → Pyruvate + 2,3-Dihydroxy-2,3-dihydrobenzoate  (cytosol)
   Genes: AB182_RS18155 or (AB182_RS20095 and AB182_RS26550)
2. 2,3-dihydro-2,3-dihydroxybenzoate:NAD+ oxidoreductase, EC 1.3.1.28
   NAD + 2,3-Dihydroxy-2,3-dihydrobenzoate → NADH + H+ + 2,3-Dihydroxybenzoate  (cytosol)
   Genes: AB182_RS18150

Cysteine Metabolism
1. Sulfate adenyltransferase
   H2O + ATP + GTP + Sulfate ⇌ Phosphate + PPi + GDP + H+ + APS  (cytosol)
   Genes: AB182_RS04585 and AB182_RS04590
2. O3-acetyl-L-serine:thiosulfate 2-amino-2-carboxyethyltransferase (reducing, L-cysteine-forming), EC 2.5.1.47, 2.5.1.49
   H2S2O3 + O-Acetyl-L-serine + trdrd → Acetate + H+ + Sulfite + L-Cysteine + trdox  (cytosol)
   Genes: AB182_RS06325

S-adenosyl-L-methionine cycle I
1. S-ribosylhomocysteine lyase, EC 4.4.1.21
   S-Ribosylhomocysteine → Homocysteine + 4-5-dihydroxy-2-3-pentanedione  (cytosol)
   Genes: AB182_RS28770 and AB182_RS05000

glycerol-3-phosphate to cytochrome bo oxidase electron transfer
1. sn-glycerol 3-phosphate:ubiquinone-8 oxidoreductase, EC 1.1.5.3, 1.1.99.5
   Glycerol-3-phosphate + Ubiquinone-8 → Glycerone-phosphate + Ubiquinol-8  (cytosol)
   Genes: AB182_RS27285 or (AB182_RS07090 and AB182_RS07095)
2. anaerobic glycerol-3-phosphate dehydrogenase, EC 1.1.5.3, 1.1.99.5
   Glycerol-3-phosphate + 2-Demethylmenaquinone 8 → Glycerone-phosphate + 2-Demethylmenaquinol 8  (cytosol)
   Genes: AB182_RS27285 or (AB182_RS07090 and AB182_RS07095)

superpathway of (Kdo)2-lipid A biosynthesis
1. D-arabinose-5-phosphate aldose-ketose-isomerase, EC 5.3.1.13
   D-Arabinose5-phosphate ⇌ D-Ribulose5-phosphate  (cytosol)
   Genes: AB182_RS28330 and AB182_RS29075

(aminomethyl)phosphonate degradation
1. diphosphate phosphohydrolase, EC 3.6.1.1
   H2O + PPi → 2 Phosphate + H+  (cytosol)
   Genes: AB182_RS22570

Methionine Metabolism
1. L-Serine hydro-lyase (adding homocysteine), EC 4.2.1.22
   L-Serine + Homocysteine ⇌ H2O + Cystathionine  (cytosol)
   Genes: AB182_RS04170

Lipid A-core biosynthesis (E. coli K-12)
1. heptosyltransferase I (LPS core synthesis), EC 2.4.-.-
   3 H+ + kdo2-lipid a + ADP-L-glycero-D-manno-heptose ⇌ ADP + heptosyl-kdo2-lipidA  (cytosol)
   Genes: AB182_RS26095
2. heptosyltransferase II (LPS core synthesis), EC 2.-.-.-
   ADP-L-glycero-D-manno-heptose + heptosyl-kdo2-lipidA ⇌ ADP + heptosyl-heptosyl-kdo2-lipidA  (cytosol)
   Genes: AB182_RS26100

Taurine and hypotaurine metabolism
1. ATP:acetate phosphotransferase, EC 2.7.2.1, 2.7.2.15
   ATP + Acetate ⇌ ADP + Acetylphosphate  (cytosol)
   Genes: AB182_RS06890
2. acetyl-CoA:phosphate acetyltransferase, EC 2.3.1.8
   Phosphate + Acetyl-CoA ⇌ CoA + Acetylphosphate  (cytosol)
   Genes: AB182_RS06885

spermine and spermidine degradation I
1. Spermidine acetyltransferase, EC 2.3.1.57
   Acetyl-CoA + Spermidine → CoA + H+ + N1-Acetylspermidine  (cytosol)
   Genes: AB182_RS11380

Inositol phosphate metabolism
1. 1D-myo-Inositol 1-phosphate phosphohydrolase, EC 3.1.3.25
   H2O + Inositol 1-phosphate → Phosphate + L-Inositol  (cytosol)
   Genes: AB182_RS05840 and AB182_RS14115
2. 1D-myo-Inositol 4-phosphate phosphohydrolase, EC 3.1.3.25
   H2O + Inositol 4-phosphate → Phosphate + L-Inositol  (cytosol)
   Genes: AB182_RS05840 and AB182_RS14115

Purine and Pyrimidine Biosynthesis
1. dihydroorotic acid (menaquinone-8), EC 1.3.3.1
   S-Dihydroorotate + Menaquinone 8 → Orotate + Menaquinol 8  (cytosol)
   Genes: AB182_RS16255

Cyanoamino acid metabolism
1. (5-Glutamyl)-peptide:amino-acid 5-glutamyltransferase, EC 2.3.2.2
   L-Glutamate + L-3-Cyanoalanine ⇌ H2O + gamma-Glutamyl-beta-cyanoalanine  (cytosol)
   Genes: AB182_RS27185 and AB182_RS20510

glycerol degradation I
1. glycerol transport in/out via diffusion reversible
   Glycerol [cytosol] ⇌ Glycerol [extracellular space]
   Genes: AB182_RS24570 and AB182_RS08150

Butirosin and neomycin biosynthesis
1. FMNH2:NAD+ oxidoreductase, EC 1.5.1.-, 1.5.1.29, 1.5.1.39
   NADH + FMN + 2 H+ → NAD + FMNH2  (cytosol)
   Genes: AB182_RS16260

catechol degradation to beta-ketoadipate
1. 2,5-Dihydro-5-oxofuran-2-acetate lyase (decyclizing), EC 5.5.1.1
   Muconolactone ⇌ H+ + cis,cis-Muconate  (cytosol)
   Genes: AB182_RS20250

Teichoic acid biosynthesis
1. trans-hexaprenyltranstransferase, EC 2.5.1.-, 2.5.1.30
   Isopentenyldiphosphate + all-trans-Hexaprenyl diphosphate → PPi + H+ + all-trans-Heptaprenyl diphosphate  (cytosol)
   Genes: AB182_RS28380

superpathway of phospholipid biosynthesis I (bacteria)
1. acyl-CoA:sn-glycerol-3-phosphate 1-O-acyltransferase, EC 2.3.1.15
   Glycerol-3-phosphate + strcoa → CoA + 1-octadecanoyl-sn-glycerol 3-phosphate  (cytosol)
   Genes: AB182_RS23425 or (AB182_RS29100 and AB182_RS09540)

Carbon fixation in photosynthetic organisms
1. Sedoheptulose 1,7-bisphosphate D-glyceraldehyde-3-phosphate-lyase, EC 4.1.2.-, 4.1.2.13
   Sedoheptulose 1,7-bisphosphate ⇌ Glycerone-phosphate + D-Erythrose4-phosphate  (cytosol)
   Genes: AB182_RS03725 or AB182_RS07695
2. D-Fructose 6-phosphate:D-glyceraldehyde-3-phosphate glycolaldehyde transferase, EC 2.2.1.1
   D-fructose-6-phosphate + Glyceraldehyde3-phosphate ⇌ D-Xylulose5-phosphate + D-Erythrose4-phosphate  (cytosol)
   Genes: (AB182_RS28845 and AB182_RS03705 and AB182_RS06235) or AB182_RS18270 or AB182_RS18265

Peptidoglycan Metabolism
1. Undecaprenyl-diphospho-N-acetylmuramoyl-(N-acetylglucosamine)-, EC 6.3.1.2
   ATP + NH3 + Undecaprenyl-diphospho-N-acetylmuramoyl-(N-acetylglucosamine)-L-alanyl-D-glutamyl-L-lysyl-D-alanyl-D-alanine → ADP + Phosphate + H+ + Undecaprenyl-diphospho-N-acetylmuramoyl-(N-acetylglucosamine)-L-alanyl-D-glutaminyl-L-lysyl-D-alanyl-D-alanine  (cytosol)
   Genes: AB182_RS24965

Aminobenzoate degradation
1. Acylamide aminohydrolase, EC 3.5.1.4
   H2O + Benzamide → NH3 + Benzoate  (cytosol)
   Genes: AB182_RS20490
2. 4-Nitrophenyl phosphate phosphohydrolase, EC 3.1.3.1, 3.1.3.2, 3.1.3.41
   H2O + 4-Nitrophenyl phosphate → Phosphate + PNP  (cytosol)
   Genes: AB182_RS20050

Transport, periplasmatic
1. Uridine permease
   H+ [extracellular space] + Uridine [extracellular space] ⇌ H+ [cytosol] + Uridine [cytosol]
   Genes: AB182_RS18480 and AB182_RS03500
2. cellobiose transport via PEP:Pyr PTS
   Phosphoenolpyruvate [cytosol] + CELB [extracellular space] ⇌ Pyruvate [cytosol] + cellobiose 6-phoshate [cytosol]
   Genes: (AB182_RS25475 and AB182_RS21905 and AB182_RS25465 and AB182_RS17090 and AB182_RS04240) or (AB182_RS25480 and AB182_RS04250 and AB182_RS23785 and AB182_RS18690)

1,3-propanediol biosynthesis (engineered)
1. D-glucose transport in via proton symport
   D-Glucose [extracellular space] + H+ [extracellular space] ⇌ D-Glucose [cytosol] + H+ [cytosol]
   Genes: AB182_RS25435

Lipoic acid metabolism
1. ATP:lipoate adenylyltransferase, EC 2.7.7.63
   ATP + Lipoate ⇌ PPi + Lipoyl-AMP  (cytosol)
   Genes: AB182_RS21800 and AB182_RS21795

superoxide radicals degradation
1. Superoxide:superoxide oxidoreductase, EC 1.15.1.1
   2 H+ + 2 O2- → O2 + H2O2  (cytosol)
   Genes: AB182_RS24670 or AB182_RS10495 or AB182_RS10540

TCA cycle VII (acetate-producers)
1. FAD-dependent malate dehydrogenase, EC 1.1.5.4, 1.1.99.16
   L-Malate + Ubiquinone-8 → Oxaloacetate + Ubiquinol-8  (cytosol)
   Genes: AB182_RS07180

Polyketide sugar unit biosynthesis
1. dTDP-4-amino-4,6-dideoxy-D-glucose:2-oxoglutarate aminotransferase, EC 2.6.1.33
   2-Oxoglutarate + dTDP-4-amino-4,6-dideoxy-D-glucose ⇌ L-Glutamate + dTDP-4-oxo-6-deoxy-D-glucose  (cytosol)
   Genes: AB182_RS24215

Oxidoreduction of electron transfer metabolites
1. NADH dehydrogenase (ubiquinone-8 & 3.5 protons), EC 1.6.5.3
   NADH [cytosol] + 4.5 H+ [cytosol] + Ubiquinone-8 [cytosol] ⇌ NAD [cytosol] + 3.5 H+ [extracellular space] + Ubiquinol-8 [cytosol]
   Genes: AB182_RS06980 and AB182_RS06960 and AB182_RS06975 and AB182_RS06990 and AB182_RS06965 and AB182_RS06930 and AB182_RS06955 and AB182_RS06945 and AB182_RS06940 and AB182_RS06950 and AB182_RS06970 and AB182_RS06985 and AB182_RS06935

rubber biosynthesis
1. Farnesyl diphosphate:Isopentenyl diphosphate farnesyl cistransferase, EC 2.5.1.-
   Isopentenyldiphosphate + Farnesyldiphosphate → PPi + H+ + trans,trans,cis-Geranylgeranyl diphosphate  (cytosol)
   Genes: AB182_RS20880

Alanine and Aspartate Metabolism
1. D-Amino acid dehydrogenase, EC 1.4.99.1
   H2O + FAD + H+ + D-Alanine ⇌ NH3 + Pyruvate + FADH2  (cytosol)
   Genes: AB182_RS15265

glycerol degradation V
1. Phosphoenolpyruvate:glycerone phosphotransferase, EC 2.7.1.121
   Phosphoenolpyruvate + Glycerone ⇌ Pyruvate + Glycerone-phosphate  (cytosol)
   Genes: AB182_RS14460 or AB182_RS14460 or AB182_RS14460 or AB182_RS14455 or AB182_RS14460 or AB182_RS14450

heterolactic fermentation
1. rxn11040, EC 1.1.1.343, 1.1.1.44
   NAD + 6-Phospho-D-gluconate ⇌ NADH + CO2 + D-Ribulose5-phosphate  (cytosol)
   Genes: AB182_RS07950

ATP biosynthesis
1. F(1)-ATPase, EC 3.6.3.14, 7.1.2.2
   ADP [cytosol] + Phosphate [cytosol] + 4 H+ [extracellular space] ⇌ H2O [cytosol] + ATP [cytosol] + 3 H+ [cytosol]
   Genes: AB182_RS25170 and AB182_RS25155 and AB182_RS25130 and AB182_RS25150 and AB182_RS25160 and AB182_RS25165

Carbohydrates and related molecules
1. 6-phospho-beta-glucosidase
   H2O + Salicin-6P → D-glucose-6-phosphate + Saligenin  (cytosol)
   Genes: AB182_RS06740 and AB182_RS17220 and AB182_RS07570 and AB182_RS17095 and AB182_RS17225 and AB182_RS03810

adenosylcobalamin biosynthesis II (aerobic)
1. S-adenosyl-L-methionine:uroporphyrinogen-III C-methyltransferase, EC 2.1.1.107
   S-Adenosyl-L-methionine + UroporphyrinogenIII ⇌ S-Adenosyl-homocysteine + H+ + Precorrin 1  (cytosol)
   Genes: AB182_RS08045 and AB182_RS27505 and AB182_RS04580
2. S-adenosyl-L-methionine:precorrin-1 C-methyltransferase, EC 2.1.1.107
   S-Adenosyl-L-methionine + Precorrin 1 ⇌ S-Adenosyl-homocysteine + Precorrin 2  (cytosol)
   Genes: AB182_RS04580 and AB182_RS27505 and AB182_RS08045

Tyrosine metabolism
1. L-tyrosine carboxy-lyase (tyramine-forming), EC 4.1.1.25, 4.1.1.28
   H+ + L-Tyrosine → CO2 + Tyramine  (cytosol)
   Genes: AB182_RS17570

superpathway of methylglyoxal degradation
1. D-lactate dehydrogenase, EC 1.1.-.-, 1.1.2.4, 1.1.5.-
   D-Lactate + Ubiquinone-8 → Pyruvate + Ubiquinol-8  (cytosol)
   Genes: AB182_RS12820 and AB182_RS07600

aerobic respiration I (cytochrome c)
1. dihydronicotinamide adenine dinucleotide-coenzyme Q reductase, EC 1.6.5.2, 1.6.5.3, 1.6.5.9
   NADH + H+ + Ubiquinone-8 → NAD + Ubiquinol-8  (cytosol)
   Genes: AB182_RS09635
2. fumarate reductase complex (i.e. FRD, involved in anaerobic respiration, repressed in aerobic respiration), EC 1.3.5.1, 1.3.99.1
   Succinate + Ubiquinone-8 ⇌ Fumarate + Ubiquinol-8  (cytosol)
   Genes: (AB182_RS17610 and AB182_RS28215 and AB182_RS22960 and AB182_RS01045) or (AB182_RS14415 and AB182_RS22975 and AB182_RS22970 and AB182_RS17620 and AB182_RS17615) or (AB182_RS28215 and AB182_RS22965 and AB182_RS17610 and AB182_RS22960 and AB182_RS01045 and AB182_RS17605)

Synthesis and degradation of ketone bodies
1. (R)-3-Hydroxybutanoate:NAD+ oxidoreductase, EC 1.1.1.30
   NAD + (R)-3-Hydroxybutanoate ⇌ NADH + H+ + Acetoacetate  (cytosol)
   Genes: AB182_RS12005
2. succinyl-CoA:acetoacetate CoA-transferase, EC 2.8.3.5
   Succinyl-CoA + Acetoacetate ⇌ Succinate + Acetoacetyl-CoA  (cytosol)
   Genes: AB182_RS12025 or AB182_RS12030

ophiobolin F biosynthesis
1. geranylgeranyl-diphosphate:isopentenyl-diphosphate transtransferase, EC 2.5.1.81
   Isopentenyldiphosphate + Geranylgeranyl diphosphate → PPi + H+ + pendp  (cytosol)
   Genes: AB182_RS28380

enterobacterial common antigen biosynthesis
1. UDP-N-acetyl-D-glucosamine:undecaprenyl-phosphate N-acetyl-D-glucosamine phosphotransferase, EC 2.7.8.33
   UDP-N-acetylglucosamine + Undecaprenylphosphate ⇌ UMP + Undecaprenyl diphospho N-acetyl-glucosamine  (cytosol)
   Genes: AB182_RS24240 and AB182_RS10920

L-carnitine degradation I
1. Carnityl-CoA dehydratse, EC 4.2.1.-, 4.2.1.149
   Carnitinyl-CoA ⇌ H2O + crotonobetainyl-CoA  (cytosol)
   Genes: AB182_RS21535
2. Carnitine/butyrobetaine antiporter
   Carnitine [extracellular space] + gamma-butyrobetaine [cytosol] ⇌ Carnitine [cytosol] + gamma-butyrobetaine [extracellular space]
   Genes: AB182_RS21515

Quinone Biosynthesis
1. PPTT, EC 2.5.1.-, 2.5.1.33
   Isopentenyldiphosphate + pendp → PPi + H+ + all-trans-Hexaprenyl diphosphate  (cytosol)
   Genes: AB182_RS28380

Selenocompound metabolism
1. ATP:selenide, water phosphotransferase, EC 2.7.9.3
   H2O + ATP + Selenide ⇌ Phosphate + AMP + 2 H+ + Selenophosphate  (cytosol)
   Genes: AB182_RS09990

1,2-propanediol biosynthesis from lactate (engineered)
1. Propane-1,2-diol:NAD+ 1-oxidoreductase, EC 1.1.1.21
   NADP + 1,2-Propanediol ⇌ NADPH + H+ + Lactaldehyde  (cytosol)
   Genes: AB182_RS08075

L-methionine salvage from L-homocysteine
1. S-methylmethionine homocysteine transmethylase, EC 2.1.1.10
   Homocysteine + S-Methyl-L-methionine ⇌ 2 L-Methionine + H+  (cytosol)
   Genes: AB182_RS20165

pyruvate to cytochrome bo oxidase electron transfer
1. pyruvic (cytochrome b1) dehydrogenase, EC 1.2.2.2, 1.2.5.1
   H2O + Pyruvate + Ubiquinone-8 → CO2 + Acetate + Ubiquinol-8  (cytosol)
   Genes: AB182_RS16705

long-chain fatty acid activation
1. acyl-coenzyme A ligase, EC 6.2.1.3
   ATP + CoA + ocdca → PPi + AMP + H+ + strcoa  (cytosol)
   Genes: AB182_RS15325
2. acyl-coenzyme A ligase, EC 6.2.1.3
   ATP + CoA + Myristic acid → PPi + AMP + H+ + Myristoyl-CoA  (cytosol)
   Genes: AB182_RS15325

Methionine and cysteine metabolism
1. O-Succinyl-L-homoserine succinate-lyase (adding cysteine), EC 2.5.1.48
   Succinate + H+ + Cystathionine ⇌ L-Cysteine + O-Succinyl-L-homoserine  (cytosol)
   Genes: AB182_RS24495

Valine, leucine, and isoleucine metabolism
1. 3-Hydroxy-2-methylpropanoate:NAD+ oxidoreductase, EC 1.1.1.31
   NAD + 3-Hydroxyisobutyrate ⇌ NADH + H+ + 3-Oxo-2-methylpropanoate  (cytosol)
   Genes: AB182_RS12015 and AB182_RS06680 and AB182_RS23930
2. 3-isopropylmalate dehydrogenase
   NAD + 2-Isopropylmalate → NADH + CO2 + 4MOP  (cytosol)

Carbon fixation pathways in prokaryotes
1. Succinate:(acceptor) oxidoreductase, EC 1.3.99.1
   Fumarate + FADH2 → FAD + Succinate + H+  (cytosol)
   Genes: AB182_RS17620 or AB182_RS17615 or (AB182_RS28215 and AB182_RS22965 and AB182_RS17610 and AB182_RS22960 and AB182_RS01045 and AB182_RS17605) or AB182_RS22975 or AB182_RS14415 or AB182_RS22970

superpathway of cytosolic glycolysis (plants), pyruvate dehydrogenase and TCA cycle
1. 2-Oxoglutarate dehydrogenase complex, EC 1.2.1.M9, 1.2.4.2, 1.8.1.4
   NAD + CoA + 2-Oxoglutarate ⇌ NADH + CO2 + Succinyl-CoA  (cytosol)
   Genes: AB182_RS17600 or AB182_RS17595

Channel-type facilitator
1. potassium transport out via proton antiport, EC 2.A.37.-.-
   H+ [extracellular space] + K+ [cytosol] ⇌ H+ [cytosol] + K+ [extracellular space]
   Genes: AB182_RS23915 or AB182_RS27890

Styrene degradation
1. AMID5, EC 3.5.1.4
   H2O + Acrylamide → NH3 + Acrylate  (cytosol)
   Genes: AB182_RS20490

trehalose biosynthesis I
1. UDPglucose:D-glucose-6-phosphate 1-alpha-D-glucosyltransferase, EC 2.4.1.15
   UDP-glucose + D-glucose-6-phosphate ⇌ UDP + Trehalose 6-phosphate  (cytosol)
   Genes: AB182_RS15865

Nucleotide Metabolism
1. adenylate kinase (Inorganic triphosphate)
   AMP + Triphosphate ⇌ ADP + PPi  (cytosol)
   Genes: AB182_RS19490

arsenic detoxification (mammals)
1. arsenite transporter via uniport
   Arsenite [cytosol] ⇌ Arsenite [extracellular space]
   Genes: AB182_RS14750 and AB182_RS01485 and AB182_RS03280

superpathway of histidine, purine, and pyrimidine biosynthesis
1. (S)-dihydroorotate:quinone oxidoreductase, EC 1.3.3.1, 1.3.5.2
   S-Dihydroorotate + Ubiquinone-8 → Orotate + Ubiquinol-8  (cytosol)
   Genes: AB182_RS16255

Respiration
1. Ferredoxin:NADP+ oxidoreductase, EC 1.18.1.2
   NADP + H+ + Reducedferredoxin ⇌ NADPH + Oxidizedferredoxin  (cytosol)
   Genes: AB182_RS24585

sedoheptulose bisphosphate bypass
1. ATP:Sedoheptulose 7-phosphate 1-phosphotransferase, EC 2.7.1.11
   ATP + Sedoheptulose7-phosphate ⇌ ADP + H+ + Sedoheptulose 1,7-bisphosphate  (cytosol)
   Genes: AB182_RS24630 and AB182_RS24815

superpathway of purine nucleotides de novo biosynthesis II
1. glycinamide ribonucleotide transformylase, EC 2.1.2.-
   ATP + Formate + GAR → ADP + Phosphate + H+ + N-Formyl-GAR  (cytosol)
   Genes: AB182_RS15570

pentose phosphate pathway (oxidative branch) I
1. D-glucose-6-phosphate:NADP+ 1-oxidoreductase, EC 1.1.1.363, 1.1.1.49
   NADP + D-glucose-6-phosphate ⇌ NADPH + H+ + 6-phospho-D-glucono-1-5-lactone  (cytosol)
   Genes: AB182_RS15595

Fatty acid activation
1. fatty-acid--CoA ligase (octadecenoate)
   ATP + CoA + octadecenoate → PPi + AMP + Octadecenoyl-CoA  (cytosol)
   Genes: AB182_RS15325

Xylene degradation
1. propanal:NAD+ oxidoreductase (CoA-acylating), EC 1.2.1.-, 1.2.1.87
   NAD + CoA + Propanal ⇌ NADH + H+ + Propionyl-CoA  (cytosol)
   Genes: AB182_RS08080

L-lysine biosynthesis I
1. L-Aspartate-4-semialdehyde hydro-lyase (adding pyruvate and cyclizing), EC 4.2.1.52
   Pyruvate + L-Aspartate4-semialdehyde → 2 H2O + H+ + Dihydrodipicolinate  (cytosol)

L-leucine degradation I
1. 4-methyl-2-oxopentanoate:NAD+ oxidoreductase (CoA-mehtylpropanoylating), EC 1.2.1.25
   NAD + CoA + 4MOP → NADH + CO2 + Isovaleryl-CoA  (cytosol)

Lipids
1. b-ketoacyl synthetase (n-C14:0)
   12 NADPH + Acetyl-CoA + 17 H+ + 6 Malonyl-CoA → 5 H2O + 12 NADP + 7 CoA + 6 CO2 + Myristic acid  (cytosol)

Fatty acid synthesis
1. Fatty acid biosynthesis (n-C18:0)
   16 NADPH + 15 H+ + Acetoacetyl-ACP + 7 Malonyl-acyl-carrierprotein- → 8 H2O + 16 NADP + 7 CO2 + 7 ACP + Octadecanoyl-ACP  (cytosol)